Adenosylcobalamin biosynthesis in Sporosarcina newyorkensis

Class: Cofactor biosynthesis. Proteins placed by automatic annotation (unreviewed entries).

Sub-pathway: cob(II)yrinate a,c-diamide from sirohydrochlorin (anaerobic route)
Step 6 of 10: cobalt-precorrin-5B (C(1))-methyltransferase (EC 2.1.1.195). Genes: cbiD (SAMN04244570_3258, A0A1T4YPI3)
  Co-precorrin-5B + S-adenosyl-L-methionine = Co-precorrin-6A + S-adenosyl-L-homocysteine [RHEA:26285]
Step 10 of 10: cobyrinate a,c-diamide synthase (glutamine-hydrolyzing) (EC 6.3.5.11). Genes: cbiA (SAMN04244570_3253, A0A1T4YPF2)
  cob(II)yrinate + 2 L-glutamine + 2 ATP + 2 H2O = cob(II)yrinate a,c diamide + 2 L-glutamate + 2 ADP + 2 phosphate + 2 H(+) [RHEA:26289]

Sub-pathway: adenosylcobalamin from cob(II)yrinate a,c-diamide
Step 2 of 7: corrinoid adenosyltransferase (EC 2.5.1.17). Genes: SAMN04244570_1831 (A0A1T4Y694)
  2 cob(II)yrinate a,c diamide + reduced [electron-transfer flavoprotein] + 2 ATP = 2 adenosylcob(III)yrinate a,c-diamide + 2 triphosphate + oxidized [electron-transfer flavoprotein] + 3 H(+) [RHEA:11528]
  2 cob(II)alamin + reduced [electron-transfer flavoprotein] + 2 ATP = 2 adenosylcob(III)alamin + 2 triphosphate + oxidized [electron-transfer flavoprotein] + 3 H(+) [RHEA:28671]
Step 5 of 7: adenosylcobinamide-phosphate guanylyltransferase (EC 2.7.7.62); adenosylcobinamide kinase (EC 2.7.1.156). Genes: SAMN04244570_1835 (A0A1T4Y6C6)
  adenosylcob(III)inamide phosphate + GTP + H(+) = adenosylcob(III)inamide-GDP + diphosphate [RHEA:22712]
  adenosylcob(III)inamide + ATP = adenosylcob(III)inamide phosphate + ADP + H(+) [RHEA:15769]
  adenosylcob(III)inamide + GTP = adenosylcob(III)inamide phosphate + GDP + H(+) [RHEA:15765]
Step 7 of 7: adenosylcobinamide-GDP ribazoletransferase (EC 2.7.8.26). Genes: cobS (SAMN04244570_1834, A0A1T4Y6H3)
  alpha-ribazole + adenosylcob(III)inamide-GDP = adenosylcob(III)alamin + GMP + H(+) [RHEA:16049]
  alpha-ribazole 5'-phosphate + adenosylcob(III)inamide-GDP = adenosylcob(III)alamin 5'-phosphate + GMP + H(+) [RHEA:23560]

Not placed at a step:
Member: threonine-phosphate decarboxylase (EC 4.1.1.81). Genes: SAMN04244570_1836 (A0A1T4Y7S5)
  O-phospho-L-threonine + H(+) = (R)-1-aminopropan-2-yl phosphate + CO2 [RHEA:11492]
Other members. Genes: cobD (SAMN04244570_1837, A0A1T4Y671), SAMN04244570_1832 (A0A1T4Y6I5), cobQ (SAMN04244570_3248, A0A1T4YPK7), SAMN04244570_3259 (A0A1T4YPP1), SAMN04244570_3256 (A0A1T4YPW2), SAMN04244570_3261 (A0A1T4YPX6), SAMN04244570_3257 (A0A1T4YR34), SAMN04244570_3255 (A0A1T4YR53), SAMN04244570_3260 (A0A1T4YR63)
